Organism: Phycicoccus endophyticus JCM 31784, genome GCF_014395645.1 (Actinomycetota); 6 of 8 orthologous groups of one pathway present.

- PdxB, 4-phosphoerythronate dehydrogenase (COG1052; EC 1.1.1.290): H9L10_RS12615 (WP_166102922.1, 319 aa)
  4-phospho-D-erythronate + NAD(+) = (R)-3-hydroxy-2-oxo-4-phosphooxybutanoate + NADH + H(+)
- dxs, Deoxyxylulose-5-phosphate synthase (COG1154; EC 2.2.1.7): H9L10_RS06605 (WP_166098671.1, 622 aa)
  D-glyceraldehyde 3-phosphate + pyruvate + H(+) = 1-deoxy-D-xylulose 5-phosphate + CO2
- pdxK, Pyridoxal/pyridoxine/pyridoxamine kinase (COG2240; EC 2.7.1.35): H9L10_RS07680 (WP_166105280.1, 287 aa)
  pyridoxal + ATP = pyridoxal 5'-phosphate + ADP + H(+)
- pdxH, Pyridoxine/pyridoxamine 5'-phosphate oxidase (COG0259; EC 1.4.3.5): H9L10_RS00855 (WP_166101659.1, 225 aa)
  (1) pyridoxamine 5'-phosphate + O2 + H2O = pyridoxal 5'-phosphate + H2O2 + NH4(+). (2) pyridoxine 5'-phosphate + O2 = pyridoxal 5'-phosphate + H2O2
- SNZ1, Pyridoxal 5'-phosphate synthase subunit PdxS (COG0214; EC 4.3.3.6): H9L10_RS06320 (WP_166098552.1, 302 aa)
  aldehydo-D-ribose 5-phosphate + D-glyceraldehyde 3-phosphate + L-glutamine = pyridoxal 5'-phosphate + L-glutamate + phosphate + 3 H2O + H(+)
- SNZ2, Pyridoxal 5'-phosphate synthase subunit PdxT (glutamine amidotransferase) (COG0311; EC 4.3.3.6): H9L10_RS06310 (WP_229661694.1, 206 aa)
  aldehydo-D-ribose 5-phosphate + D-glyceraldehyde 3-phosphate + L-glutamine = pyridoxal 5'-phosphate + L-glutamate + phosphate + 3 H2O + H(+)
Not found in this genome: pdxA (COG1995), pdxJ (COG0854)

Pathway or system: Pyridoxal phosphate biosynthesis.
